Organism: Utricularia gibba
Source: MapMan bin assignment (PLAZA 5.0)

Genes assigned to this bin (1):
- unitig_21.g20897

MapMan bin: Coenzyme metabolism > tetrapyrrol biosynthesis > heme biosynthesis and modification > phytochromobilin synthase
Identifier: 7.12.5.3
Parent bin: Coenzyme metabolism > tetrapyrrol biosynthesis > heme biosynthesis and modification
